Plk2
Organism: Mus musculus (translated from human by orthology)
Modification: phosphorylation
Evidence: text mining, prediction, high-throughput screens or automatic expansion of pathway diagrams; not curated as such by hand; the effect may be indirect
Protein name: Serine/threonine-protein kinase PLK2

Proteins and sites reported downstream:
- Gria2: Ser880 [REACH, Sparser; PMID 20802490]
- Npm1: Thr198 [REACH; PMID 25590559]